KDO(2)-lipid A biosynthesis in Vibrio renipiscarius

Class: Glycolipid biosynthesis. Proteins placed by automatic annotation (unreviewed entries).

Sub-pathway: KDO(2)-lipid A from CMP-3-deoxy-D-manno-octulosonate and lipid IV(A)
Step 3 of 4: Kdo2-lipid IVA acyltransferase (EC 2.3.1.241). Genes: lpxL (OJ16_18075, A0A0C2JFJ6), lpxL (OJ16_02900, A0A0C2NZZ5)
  an alpha-Kdo-(2->4)-alpha-Kdo-(2->6)-lipid IVA + a fatty acyl-[ACP] = an alpha-Kdo-(2->4)-alpha-Kdo-(2->6)-(acyl)-lipid IVA + holo-[ACP] [RHEA:69396]
Step 4 of 4: acyl-Kdo2-lipid IVA acyltransferase (EC 2.3.1.243). Genes: lpxM (OJ16_02805, A0A0C2NNZ5)
  an alpha-Kdo-(2->4)-alpha-Kdo-(2->6)-(acyl)-lipid IVA + a fatty acyl-[ACP] = an alpha-Kdo-(2->4)-alpha-Kdo-(2->6)-lipid A + holo-[ACP] [RHEA:69400]

Not placed at a step:
Other members. Genes: acpP (OJ16_05155, A0A0C2KEU0)
